TRNA-queuosine biosynthesis in Helicobacter cholecystus

Class: tRNA modification. Proteins placed by automatic annotation (unreviewed entries).

Member: tRNA-guanosine(34) preQ1 transglycosylase (EC 2.4.2.29). Genes: tgt (CQA62_05195, A0A3D8IUY3)
  7-aminomethyl-7-carbaguanine + guanosine(34) in tRNA = 7-aminomethyl-7-carbaguanosine(34) in tRNA + guanine [RHEA:24104]
Member: S-adenosylmethionine:tRNA ribosyltransferase-isomerase (EC 2.4.99.17). Genes: queA (CQA62_01710, A0A3D8J029)
  7-aminomethyl-7-carbaguanosine(34) in tRNA + S-adenosyl-L-methionine = epoxyqueuosine(34) in tRNA + adenine + L-methionine + 2 H(+) [RHEA:32155]
Member: epoxyqueuosine reductase (EC 1.17.99.6). Genes: queH (CQA62_01105, A0A3D8IXQ1)
  epoxyqueuosine(34) in tRNA + AH2 = queuosine(34) in tRNA + A + H2O [RHEA:32159]
